Selenocompound metabolism in unclassified Ruminococcaceae (metagenomic species pangenome msp_1279)
Subsystem of Gut microbiome atlas model msp_1279, a genome-scale metabolic model of unclassified Ruminococcaceae (metagenomic species pangenome msp_1279). It holds 5 reactions.
The model file names no subsystems; reactions are grouped by the subsystem or pathway that their identifiers have in BiGG, VMH, KEGG or MetaCyc, so a group may be only a fragment of its pathway.

1. Selenomethionine methanethiol-lyase (deaminating), EC 4.4.1.11
   H2O + Selenomethionine <=> NH3 + 2-Oxobutyrate + Methaneselenol  (cytosol)

2. O-Succinyl-L-homoserine succinate-lyase (adding cysteine), EC 2.5.1.48
   Selenocysteine + O-Succinylhomoserine <=> Succinate + H+ + Selenocystathionine  (cytosol)

3. Selenocystathionine L-homocysteine-lyase (deaminating), EC 4.4.1.8
   H2O + Selenocystathionine => NH3 + Pyruvate + Selenohomocysteine  (cytosol)

4. O-Phosphorylhomoserine succinate-lyase (adding cysteine), EC 2.5.1.48
   Selenocysteine + O-Phosphorylhomoserine <=> Phosphate + H+ + Selenocystathionine  (cytosol)

5. Hydrogen selenide:NADP+ oxidoreductase, EC 1.8.1.-
   3 NADPH + 3 H+ + Selenite => 3 H2O + 3 NADP + Selenide  (cytosol)